Organism: Rattus norvegicus (translated from human by orthology)
Evidence: text mining, prediction, high-throughput screens or automatic expansion of pathway diagrams; not curated as such by hand

Text-mined or predicted regulation:
1. Transcription factors without a cited paper, each regulates transcription of [this gene product]: A0A8I5ZMQ8, A6KC47, Egr1, Esr1, Fos, Foxa1, Gata2, Gata3, Hnf4a, Tfap2c [PAZAR, DoRothEA confidence D]; A6JX14, Mafb, Nr2f6, Pdx1 [ReMap, DoRothEA confidence D]

Target: Mtmr7
Identifier: A0A0G2K1P1